A KEGG organism pathway
Organism: Corynebacterium pelargi (Prokaryotes > Bacteria > Actinomycetota > Corynebacterium)
Derived from the reference map by orthology, which does not show that the pathway is active here.

Genes
  rng (CPELA_02795): Ribonuclease G [K08300; EC 3.1.26.12]
  eno (CPELA_07305): Enolase [K01689; EC 4.2.1.11]
  pnp (CPELA_04540): Polyribonucleotide nucleotidyltransferase [K00962; EC 2.7.7.8]
  deaD (CPELA_06810): ATP-dependent RNA helicase DeaD [K05592; EC 5.6.2.7]
  CPELA_06615: hypothetical protein [K03628]
  CPELA_04560: Putative ribonuclease J [K12574; EC 3.1.-.-]
  dnaK1 (CPELA_01250): Chaperone protein DnaK [K04043]
  dnaK2 (CPELA_01690): Chaperone protein DnaK [K04043]
  groL1 (CPELA_01565): 60 kDa chaperonin 1 [K04077; EC 5.6.1.7]
  groL2 (CPELA_08910): 60 kDa chaperonin 1 [K04077; EC 5.6.1.7]
  CPELA_01570: Polyphosphate kinase 2 (PPK2) [K22468; EC 2.7.4.34]
  CPELA_07450: Polyphosphate kinase 2 (PPK2) [K22468; EC 2.7.4.34]
  cca (CPELA_11030): CCA-adding enzyme [K00974; EC 2.7.7.72, 3.1.3.-, 3.1.4.-]

Name of this pathway: RNA degradation - Corynebacterium pelargi
KEGG pathway cpeg03018
Class: Genetic Information Processing > Folding, sorting and degradation
